Purine salvage in Acidilobus saccharovorans 345-15

Genome GCF_000144915.1 (Crenarchaeota); 3 of 5 orthologous groups present.

- XapA, Purine nucleoside phosphorylase (COG0005; EC 2.4.2.1): ASAC_RS05010 (WP_048812825.1, 274 aa)
- Apt, Adenine/guanine phosphoribosyltransferases (COG0503; EC 2.4.2.7): ASAC_RS05405 (WP_013266984.1, 220 aa)
- Hpt1, Hypoxanthine phosphoribosyltransferase (COG2236; EC  2.4.2.8;EC 2.4.2.22): ASAC_RS01605 (WP_013266231.1, 251 aa), ASAC_RS04410 (WP_048812991.1, 228 aa)
Not found in this genome: DeoD (COG0813), HptA (COG0634)
